# Cornified envelope formation - Montipora capricornis (leaf plate montipora)
KEGG pathway mcaz04382
Organism: Montipora capricornis (leaf plate montipora) (Eukaryotes > Animals > other Eumetazoa > Cnidarians)
Genes are placed on KEGG's reference pathway by orthology. The organism may not use every step.
Only part of this genome's gene assignments is listed here.
Class: Organismal Systems > Development and regeneration

## Genes
- 138023785: serine palmitoyltransferase [K00654; EC 2.3.1.50]
- 138026175: serine palmitoyltransferase [K00654; EC 2.3.1.50]
- 138026185: serine palmitoyltransferase [K00654; EC 2.3.1.50]
- 138026889: serine palmitoyltransferase [K00654; EC 2.3.1.50]
- 138026988: serine palmitoyltransferase [K00654; EC 2.3.1.50]
- 138024206: ceramide glucosyltransferase [K00720; EC 2.4.1.80]
- 138019744: glucosylceramidase [K01201; EC 3.2.1.45]
- 138019752: glucosylceramidase [K01201; EC 3.2.1.45]
- 138050105: furin-like protease kpc-1 [K01349; EC 3.4.21.75]
- 138052391: PC3-like endoprotease variant B [K01349; EC 3.4.21.75]
- 138040991: histidine ammonia-lyase [K01745; EC 4.3.1.3]
- 138029956: serine/threonine-protein phosphatase 2A regulatory subunit A [K03456]
- 138043386: serine/threonine-protein phosphatase 2A regulatory subunit B [K04354]
- 138032332: serine/threonine-protein phosphatase 2A catalytic subunit beta isoform isoform X1 [K04382; EC 3.1.3.16]
- 138042769: serine/threonine-protein phosphatase 2A catalytic subunit beta isoform isoform X1 [K04382; EC 3.1.3.16]
- 138018399: 3-dehydrosphinganine reductase [K04708; EC 1.1.1.102]
- 138049718: ATP-binding cassette, subfamily A (ABC1), member 12 [K05646]
- 138047587: laminin, alpha 3/5 [K06240]
- 138022349: prostasin [K08664; EC 3.4.21.-]
- 138029795: LOW QUALITY PROTEIN: long-chain fatty acid transport protein 4-like [K08745; EC 6.2.1.-]
- 138014301: very long chain fatty acid elongase 4-like isoform X1 [K10249; EC 2.3.1.199]
- 138014303: very long chain fatty acid elongase 4-like isoform X1 [K10249; EC 2.3.1.199]
- 138060478: very long chain fatty acid elongase 4-like [K10249; EC 2.3.1.199]
- 138013532: serine/threonine-protein phosphatase 2A regulatory subunit B'' subunit gamma-like isoform X1 [K11583]
- 138030018: non-lysosomal glucosylceramidase [K17108; EC 3.2.1.45]
- 138039146: non-lysosomal glucosylceramidase [K17108; EC 3.2.1.45]
- 138043735: short-chain dehydrogenase/reductase family 9C member 7 [K24425; EC 1.1.1.-]
- 138031617: retroviral-like aspartic protease 1 [K24552; EC 3.4.23.-]
- 138052050: kazrin [K28344]
